A KEGG organism pathway
Organism: Azospirillum lipoferum (Prokaryotes > Bacteria > Alphaproteobacteria > Azospirillum)
The steps and any description are KEGG's general ones. This genome's genes are matched to them by orthology.

Reaction sequence 1 (genes listed for only part of it)
Step 1: Phenylacetic acid => Phenylacetyl-CoA. ATP + Phenylacetic acid + CoA <=> AMP + Diphosphate + Phenylacetyl-CoA (R02539, EC 6.2.1.30). Catalysed by phenylacetate-CoA ligase: paaK (AZOLI_p40257).
Step 2: Phenylacetyl-CoA => 2-(1,2-Epoxy-1,2-dihydrophenyl)acetyl-CoA. Phenylacetyl-CoA + Oxygen + NADPH + H+ <=> 2-(1,2-Epoxy-1,2-dihydrophenyl)acetyl-CoA + H2O + NADP+ (R09838, EC 1.14.13.149). Catalysed by ring-1,2-phenylacetyl-CoA epoxidase subunit PaaA: paaA (AZOLI_p40267); ring-1,2-phenylacetyl-CoA epoxidase subunit PaaB: paaB (AZOLI_p40266); ring-1,2-phenylacetyl-CoA epoxidase subunit PaaC: paaC (AZOLI_p40265); ring-1,2-phenylacetyl-CoA epoxidase subunit PaaD: paaD (AZOLI_p40264); ring-1,2-phenylacetyl-CoA epoxidase subunit PaaE: paaE (AZOLI_p40263).
Step 3: 2-(1,2-Epoxy-1,2-dihydrophenyl)acetyl-CoA <=> 2-Oxepin-2(3H)-ylideneacetyl-CoA (R09837, EC 5.3.3.18). Catalysed by 2-(1,2-epoxy-1,2-dihydrophenyl)acetyl-CoA isomerase: AZOLI_p10677, paaG (AZOLI_p40261).
Step 4: 2-Oxepin-2(3H)-ylideneacetyl-CoA => 3-Oxo-5,6-dehydrosuberyl-CoA semialdehyde. Reaction R09836. No gene is listed for this step.
Step 5: 3-Oxo-5,6-dehydrosuberyl-CoA semialdehyde => 3-Oxo-5,6-dehydrosuberyl-CoA. Reaction R09820. No gene is listed for this step.
Step 6: 3-Oxo-5,6-dehydrosuberyl-CoA => 5-Carboxy-2-pentenoyl-CoA. 3-Oxo-5,6-dehydrosuberyl-CoA + CoA <=> 5-Carboxy-2-pentenoyl-CoA + Acetyl-CoA (R09839, EC 2.3.1.223). Catalysed by 2-(1,2-epoxy-1,2-dihydrophenyl)acetyl-CoA isomerase: AZOLI_p10677, paaG.
Step 7: 5-Carboxy-2-pentenoyl-CoA => (3S)-3-Hydroxyadipyl-CoA. 5-Carboxy-2-pentenoyl-CoA + H2O <=> (3S)-3-Hydroxyadipyl-CoA (R06942, EC 4.2.1.17). Catalysed by enoyl-CoA hydratase: paaF1 (AZOLI_3178).
Step 8: (3S)-3-Hydroxyadipyl-CoA => 3-Oxoadipyl-CoA. (3S)-3-Hydroxyadipyl-CoA + NAD+ <=> 3-Oxoadipyl-CoA + NADH + H+ (R06941, EC 1.1.1.157). Catalysed by 3-hydroxybutyryl-CoA dehydrogenase: paaH (AZOLI_p40260), hbdA2 (AZOLI_p50063), hbdA1 (AZOLI_p50301).
Step 9: 3-Oxoadipyl-CoA => Succinyl-CoA. Reaction R00829. No gene is listed for this step.

Further reactions
- trans-Cinnamate => cis-3-(3-Carboxyethenyl)-3,5-cyclohexadiene-1,2-diol. trans-Cinnamate + Oxygen + NADH + H+ <=> cis-3-(3-Carboxyethenyl)-3,5-cyclohexadiene-1,2-diol + NAD+ (R06783, EC 1.14.12.19). Catalysed by 3-phenylpropionate/trans-cinnamate dioxygenase ferredoxin reductase component: AZOLI_p11027, AZOLI_p20650.
- trans-3-Hydroxycinnamate => trans-2,3-Dihydroxycinnamate. trans-3-Hydroxycinnamate + Oxygen + NADH + H+ <=> trans-2,3-Dihydroxycinnamate + H2O + NAD+ (R06787, EC 1.14.13.127). Catalysed by 3-(3-hydroxy-phenyl)propionate hydroxylase: AZOLI_2571.
- 2-Hydroxy-2,4-pentadienoate => 4-Hydroxy-2-oxopentanoate. 2-Hydroxy-2,4-pentadienoate + H2O <=> 4-Hydroxy-2-oxopentanoate (R02601, EC 4.2.1.80). Catalysed by 2-keto-4-pentenoate hydratase: AZOLI_p50268.
- 3-(3-Hydroxyphenyl)propanoic acid => 3-(2,3-Dihydroxyphenyl)propanoate. 3-(3-Hydroxyphenyl)propanoic acid + Oxygen + NADH + H+ <=> 3-(2,3-Dihydroxyphenyl)propanoate + H2O + NAD+ (R06786, EC 1.14.13.127). Catalysed by 3-(3-hydroxy-phenyl)propionate hydroxylase: AZOLI_2571.
- Phenylpropanoate => cis-3-(Carboxy-ethyl)-3,5-cyclo-hexadiene-1,2-diol. Phenylpropanoate + Oxygen + NADH + H+ <=> cis-3-(Carboxy-ethyl)-3,5-cyclo-hexadiene-1,2-diol + NAD+ (R06782, EC 1.14.12.19). Catalysed by 3-phenylpropionate/trans-cinnamate dioxygenase ferredoxin reductase component: AZOLI_p11027, AZOLI_p20650.
- Phenylacetyl-CoA => Phenylacetic acid. Phenylacetyl-CoA + H2O <=> Phenylacetic acid + CoA (R09840, EC 3.1.2.-). Catalysed by acyl-CoA thioesterase: paaI (AZOLI_p40259).
- Phenyllactate <=> Phenylpyruvate. Phenyllactate + NAD+ <=> Phenylpyruvate + NADH + H+ (R01370, EC 1.1.1.237). Catalysed by hydroxycarboxylate dehydrogenase B: AZOLI_p20546.
- Phenylpyruvate <=> L-Phenylalanine. L-Phenylalanine + 2-Oxoglutarate <=> Phenylpyruvate + L-Glutamate (R00694, EC 2.6.1.1, 2.6.1.57, 2.6.1.9). Catalysed by aspartate aminotransferase: aatA (AZOLI_2793); histidinol-phosphate aminotransferase: hisC2 (AZOLI_1579), hisC1 (AZOLI_p10369); aromatic-amino-acid transaminase: AZOLI_p30092.
- D-Phenylalanine => Phenylpyruvate. D-Phenylalanine + H2O + Quinone <=> Phenylpyruvate + Ammonia + Hydroquinone (R01374, EC 1.4.5.1). Catalysed by D-amino-acid dehydrogenase: dadA (AZOLI_p50244).
- Phenylpyruvate => 2-Hydroxyphenylacetate. Phenylpyruvate + Oxygen <=> 2-Hydroxyphenylacetate + CO2 (R01372, EC 1.13.11.27). Catalysed by 4-hydroxyphenylpyruvate dioxygenase: hpd (AZOLI_p40392).
- Phenylacetaldehyde <=> Phenylacetic acid. Phenylacetaldehyde + NAD+ + H2O <=> Phenylacetic acid + NADH + H+ (R02536, EC 1.2.1.39). Catalysed by phenylacetaldehyde dehydrogenase: feaB (AZOLI_p10975).
- D-Phenylalanine <=> Phenylpyruvate. D-Phenylalanine + 2-Oxoglutarate <=> Phenylpyruvate + D-Glutamate (R01582, EC 2.6.1.21). Catalysed by D-alanine transaminase: AZOLI_p20286.
- 2-Phenylacetamide => Phenylacetic acid. 2-Phenylacetamide + H2O <=> Phenylacetic acid + Ammonia (R02540, EC 3.5.1.4). Catalysed by amidase: AZOLI_p10966, AZOLI_p10983, AZOLI_p30194.
- L-Phenylalanine => 2-Phenylacetamide. L-Phenylalanine + Oxygen <=> 2-Phenylacetamide + CO2 (R00698, EC 1.11.1.21). Catalysed by catalase-peroxidase: katG (AZOLI_p30178).
- Phenyllactate <=> Phenylpyruvate. Phenyllactate + NADP+ <=> Phenylpyruvate + NADPH + H+ (R01371, EC 1.1.1.237). Catalysed by hydroxycarboxylate dehydrogenase B: AZOLI_p20546.

This pathway is Phenylalanine metabolism - Azospirillum lipoferum.
KEGG pathway ali00360
Class: Metabolism > Amino acid metabolism
